MapMan bin: Protein biosynthesis > mRNA quality control > NMD Nonsense-Mediated Decay > eRF1-eRF3 aberrant mRNA detection complex > GTPase component eRF3
Species: Oryza sativa ssp. japonica
Database: MapMan bin assignment (PLAZA 5.0)
Identifier: 17.3.2.1.2
Parent bin: Protein biosynthesis > mRNA quality control > NMD Nonsense-Mediated Decay > eRF1-eRF3 aberrant mRNA detection complex

Genes assigned to this bin (2):
- LOC4335338 (uncharacterized LOC4335338)
- LOC4329282 (uncharacterized LOC4329282)
